A KEGG organism pathway
Organism: Candida dubliniensis (Eukaryotes > Fungi > Ascomycetes > Pichiomycetes)
The steps and any description are KEGG's general ones. This genome's genes are matched to them by orthology.

[Genes]
* CD36_51650: type II myosin heavy chain, putative [K10352]
* CD36_26170: F-actin capping protein subunit alpha, putative [K10364]
* CD36_41840: F-actin-capping protein subunit beta, putative [K10365]
* CD36_08010: 2-phospho-D-glycerate hydro-lyase, putative [K01689; EC 4.2.1.11]
* CD36_18110: AMP deaminase, putative [K01490; EC 3.5.4.6]

The pathway described above: Cytoskeleton in muscle cells - Candida dubliniensis
KEGG pathway cdu04820
Class: Cellular Processes > Cell motility
